# Citrate cycle (TCA cycle) - Dickeya poaceiphila
KEGG pathway dic00020
Organism: Dickeya poaceiphila (Prokaryotes > Bacteria > Enterobacteria > Dickeya)
The steps and any description are KEGG's general ones. This genome's genes are matched to them by orthology.
Class: Metabolism > Carbohydrate metabolism

The citrate cycle (TCA cycle, Krebs cycle) is an important aerobic pathway for the final steps of the oxidation of carbohydrates and fatty acids. The cycle starts with acetyl-CoA, the activated form of acetate, derived from glycolysis and pyruvate oxidation for carbohydrates and from beta oxidation of fatty acids. The two-carbon acetyl group in acetyl-CoA is transferred to the four-carbon compound of oxaloacetate to form the six-carbon compound of citrate. In a series of reactions two carbons in citrate are oxidized to CO2 and the reaction pathway supplies NADH for use in the oxidative phosphorylation and other metabolic processes. The pathway also supplies important precursor metabolites including 2-oxoglutarate. At the end of the cycle the remaining four-carbon part is transformed back to oxaloacetate. According to the genome sequence data, many organisms seem to lack genes for the full cycle, but contain genes for specific segments.

Citrate cycle (TCA cycle, Krebs cycle) (module M00009, complete in this genome):
1) Acetyl-CoA + Oxaloacetate <=> Citrate. Citrate + CoA <=> Acetyl-CoA + H2O + Oxaloacetate (R00351, EC 2.3.3.1). Catalysed by citrate synthase: Dpoa569_002543.
2) Citrate <=> Isocitrate. Citrate <=> cis-Aconitate + H2O (R01325, EC 4.2.1.3). Catalysed by aconitate hydratase 2 / 2-methylisocitrate dehydratase: acnB (Dpoa569_000631), Dpoa569_002333. Then: Isocitrate <=> cis-Aconitate + H2O (R01900, EC 4.2.1.3). Catalysed by aconitate hydratase 2 / 2-methylisocitrate dehydratase: acnB, Dpoa569_002333. Alternatively: Citrate <=> Isocitrate (R01324, EC 4.2.1.3). Catalysed by aconitate hydratase 2 / 2-methylisocitrate dehydratase: acnB, Dpoa569_002333.
3) Isocitrate => 2-Oxoglutarate. Isocitrate + NADP+ <=> Oxalosuccinate + NADPH + H+ (R01899, EC 1.1.1.42). Catalysed by isocitrate dehydrogenase: Dpoa569_001795. Then: Oxalosuccinate <=> 2-Oxoglutarate + CO2 (R00268, EC 1.1.1.42). Catalysed by isocitrate dehydrogenase: Dpoa569_001795. Alternatively: Isocitrate + NADP+ <=> 2-Oxoglutarate + CO2 + NADPH + H+ (R00267, EC 1.1.1.42). Catalysed by isocitrate dehydrogenase: Dpoa569_001795.
4) 2-Oxoglutarate + Enzyme N6-(lipoyl)lysine => [Dihydrolipoyllysine-residue succinyltransferase] S-succinyldihydrolipoyllysine. 2-Oxoglutarate + Thiamin diphosphate <=> 3-Carboxy-1-hydroxypropyl-ThPP + CO2 (R00621, EC 1.2.4.2). Catalysed by 2-oxoglutarate dehydrogenase E1 component: sucA (Dpoa569_002538). Then: 3-Carboxy-1-hydroxypropyl-ThPP + Enzyme N6-(lipoyl)lysine <=> [Dihydrolipoyllysine-residue succinyltransferase] S-succinyldihydrolipoyllysine + Thiamin diphosphate (R03316, EC 1.2.4.2). Catalysed by 2-oxoglutarate dehydrogenase E1 component: sucA. Alternatively: 2-Oxoglutarate + Enzyme N6-(lipoyl)lysine <=> [Dihydrolipoyllysine-residue succinyltransferase] S-succinyldihydrolipoyllysine + CO2 (R01700, EC 1.2.4.2). Catalysed by 2-oxoglutarate dehydrogenase E1 component: sucA.
5) [Dihydrolipoyllysine-residue succinyltransferase] S-succinyldihydrolipoyllysine <=> Succinyl-CoA + Enzyme N6-(dihydrolipoyl)lysine. Succinyl-CoA + Enzyme N6-(dihydrolipoyl)lysine <=> CoA + [Dihydrolipoyllysine-residue succinyltransferase] S-succinyldihydrolipoyllysine (R02570, EC 2.3.1.61). Catalysed by 2-oxoglutarate dehydrogenase E2 component (dihydrolipoamide succinyltransferase): odhB (Dpoa569_002537).
6) Enzyme N6-(dihydrolipoyl)lysine <=> Enzyme N6-(lipoyl)lysine. Enzyme N6-(dihydrolipoyl)lysine + NAD+ <=> Enzyme N6-(lipoyl)lysine + NADH + H+ (R07618, EC 1.8.1.4). Catalysed by dihydrolipoyl dehydrogenase: lpdA (Dpoa569_000629).
7) Succinyl-CoA <=> Succinate. ATP + Succinate + CoA <=> ADP + Orthophosphate + Succinyl-CoA (R00405, EC 6.2.1.5). Catalysed by succinyl-CoA synthetase alpha subunit: sucD (Dpoa569_002535); succinyl-CoA synthetase beta subunit: sucC (Dpoa569_002536).
8) Succinate <=> Fumarate. Quinone + Succinate <=> Hydroquinone + Fumarate (R02164, EC 1.3.5.1). Catalysed by succinate dehydrogenase flavoprotein subunit: sdhA (Dpoa569_002540); succinate dehydrogenase iron-sulfur subunit: Dpoa569_002539; succinate dehydrogenase cytochrome b subunit: sdhC (Dpoa569_002542); succinate dehydrogenase membrane anchor subunit: sdhD (Dpoa569_002541); succinate dehydrogenase flavoprotein subunit: frdA (Dpoa569_000461); succinate dehydrogenase iron-sulfur subunit: Dpoa569_000460; succinate dehydrogenase subunit C: frdC (Dpoa569_000459); succinate dehydrogenase subunit D: frdD (Dpoa569_000458).
9) Fumarate <=> (S)-Malate. (S)-Malate <=> Fumarate + H2O (R01082, EC 4.2.1.2). Catalysed by fumarate hydratase, class I: Dpoa569_003138; fumarate hydratase, class II: fumC (Dpoa569_001926).
10) (S)-Malate <=> Oxaloacetate. (S)-Malate + NAD+ <=> Oxaloacetate + NADH + H+ (R00342, EC 1.1.1.37). Catalysed by malate dehydrogenase: mdh (Dpoa569_003352).

Pyruvate oxidation, pyruvate => acetyl-CoA (module M00307, complete in this genome):
1) Pyruvate + Thiamin diphosphate => 2-(alpha-Hydroxyethyl)thiamine diphosphate. Pyruvate + Thiamin diphosphate <=> 2-(alpha-Hydroxyethyl)thiamine diphosphate + CO2 (R00014, EC 1.2.4.1). Catalysed by pyruvate dehydrogenase E1 component: aceE (Dpoa569_000627).
2) 2-(alpha-Hydroxyethyl)thiamine diphosphate + Enzyme N6-(lipoyl)lysine <=> [Dihydrolipoyllysine-residue acetyltransferase] S-acetyldihydrolipoyllysine + Thiamin diphosphate (R03270, EC 1.2.4.1). Catalysed by pyruvate dehydrogenase E1 component: aceE.
3) [Dihydrolipoyllysine-residue acetyltransferase] S-acetyldihydrolipoyllysine <=> Acetyl-CoA + Enzyme N6-(dihydrolipoyl)lysine. Acetyl-CoA + Enzyme N6-(dihydrolipoyl)lysine <=> CoA + [Dihydrolipoyllysine-residue acetyltransferase] S-acetyldihydrolipoyllysine (R02569, EC 2.3.1.12). Catalysed by pyruvate dehydrogenase E2 component (dihydrolipoyllysine-residue acetyltransferase): aceF (Dpoa569_000628).
* Alternative to steps 1-3: Pyruvate => Acetyl-CoA. Pyruvate + CoA + NAD+ <=> Acetyl-CoA + CO2 + NADH + H+ (R00209, EC 1.2.1.104). Catalysed by pyruvate dehydrogenase E1 component: aceE; dihydrolipoyl dehydrogenase: lpdA; pyruvate dehydrogenase E2 component (dihydrolipoyllysine-residue acetyltransferase): aceF. Alternatively: 2 Reduced ferredoxin + Acetyl-CoA + CO2 + 2 H+ <=> 2 Oxidized ferredoxin + Pyruvate + CoA (R01196, EC 1.2.7.1). Catalysed by pyruvate-ferredoxin/flavodoxin oxidoreductase: nifJ (Dpoa569_003221). Alternatively: Pyruvate + CoA + Oxidized flavodoxin <=> Acetyl-CoA + CO2 + Reduced flavodoxin (R10866, EC 1.2.8.1). Catalysed by pyruvate-ferredoxin/flavodoxin oxidoreductase: nifJ.
4) Enzyme N6-(dihydrolipoyl)lysine <=> Enzyme N6-(lipoyl)lysine. Reaction R07618 (lpdA), as in step 6 of module M00009.

Further reactions:
* Oxaloacetate => Phosphoenolpyruvate. ATP + Oxaloacetate <=> ADP + Phosphoenolpyruvate + CO2 (R00341, EC 4.1.1.49). Catalysed by phosphoenolpyruvate carboxykinase (ATP): pckA (Dpoa569_000341).

Modules complete in this genome:
* Citrate cycle, first carbon oxidation, oxaloacetate => 2-oxoglutarate (M00010)
* Citrate cycle, second carbon oxidation, 2-oxoglutarate => oxaloacetate (M00011)
* Gluconeogenesis, oxaloacetate => fructose-6P (M00003)
* Citrate cycle (TCA cycle, Krebs cycle) (M00009)
* Pyruvate oxidation, pyruvate => acetyl-CoA (M00307)
